Carbohydrates and related molecules in Paenibacillus yonginensis DCY84
Subsystem of EMBL GEMs Paenibacillus yonginensis DCY84, a genome-scale metabolic model of Paenibacillus yonginensis DCY84. It holds 11 reactions and 11 genes.
The model file names no subsystems; reactions are grouped by the subsystem or pathway that their identifiers have in BiGG, VMH, KEGG or MetaCyc, so a group may be only a fragment of its pathway.

1. Aldehyde dehydrogenase  aminoacetaldehyde  NAD (ALDD31_1)
   H2O + Nicotinamide adenine dinucleotide + Aminoacetaldehyde → Glycine + H+ + Nicotinamide adenine dinucleotide - reduced  (cytosol)

2. Arabinose reductase (ARABRr), EC 1.1.1.2, 1.1.1.21
   L-Arabinose + H+ + Nicotinamide adenine dinucleotide phosphate - reduced ⇌ Nicotinamide adenine dinucleotide phosphate + L Arabinitol  (cytosol)
   Genes: WP_068694739.1 or WP_068699368.1

3. Beta glucosidase  cellobiose (BG_CELLB), EC 3.2.1.21, 3.2.1.74
   H2O + Cellobiose → 2 D-Glucose  (extracellular space)
   Genes: WP_068693634.1

4. Beta glucosidase  methyl alpha D glucoside (BG_MADG), EC 3.2.1.21
   H2O + Alpha Methyl D glucoside → D-Glucose + Methanol  (extracellular space)
   Genes: WP_068693634.1

5. Beta glucosidase (BG_MBDG), EC 3.2.1.21
   H2O + Beta Methylglucoside → D-Glucose + Methanol  (extracellular space)
   Genes: WP_068693634.1

6. Gluconokinase (GNKr), EC 2.7.1.12
   ATP + D Gluconate → 6-Phospho-D-gluconate + ADP + H+  (cytosol)
   Genes: WP_068699050.1

7. Alpha N arabinofuranosidase (LAAF)
   3 H2O + Alpha L Arabinan → 3 L-Arabinose  (extracellular space)
   Genes: WP_068696827.1 or WP_068699546.1

8. Methyl cis aconitase (MCA)
   2-Methylcitrate ⇌ Methylisocitrate  (cytosol)

9. Maltodextrin glucosidase  dextrin (MLTG6)
   2 H2O + Dextrin → 2 D-Glucose  (cytosol)
   Genes: WP_068699665.1

10. B phosphoglucomutase (PGMT_B), EC 5.4.2.6
   Beta D glucose 6 phosphate ⇌ Beta D Glucose 1 phosphate  (cytosol)
   Genes: WP_068700085.1

11. Succinate dehydrogenase (SUCD5_BS)
   Flavin adenine dinucleotide reduced [cytosol] + 2 H+ [extracellular space] + Menaquinone 7 [cytosol] → Flavin adenine dinucleotide oxidized [cytosol] + 2 H+ [cytosol] + Menaquinol 7 [cytosol]
   Genes: WP_068697429.1 and WP_068697430.1 and WP_068697432.1